Organism: Chenopodium quinoa
Source: MapMan bin assignment (MapMan store resource 546)

Genes assigned to this bin (2):
- aur62012869-ra
- aur62017643-ra

MapMan bin: External stimuli response > pathogen > effector-triggered immunity (ETI) network > R-type immune receptor (ZAR1)
Identifier: 26.9.2.9
Parent bin: External stimuli response > pathogen > effector-triggered immunity (ETI) network
